A KEGG organism pathway
Organism: Azospira oryzae (Prokaryotes > Bacteria > Betaproteobacteria > Azospira)
The steps and any description are KEGG's general ones. This genome's genes are matched to them by orthology.

Reaction sequence 1:
1) L-Glutamate => gamma-L-Glutamyl-L-cysteine. ATP + L-Glutamate + L-Cysteine <=> ADP + Orthophosphate + gamma-L-Glutamyl-L-cysteine (R00894, EC 6.3.2.2). Catalysed by glutamate---cysteine ligase: Dsui_0747; glutamate---cysteine ligase / carboxylate-amine ligase: Dsui_3392.
2) gamma-L-Glutamyl-L-cysteine => Glutathione. ATP + gamma-L-Glutamyl-L-cysteine + Glycine <=> ADP + Orthophosphate + Glutathione (R00497, EC 6.3.2.3). Catalysed by glutathione synthase: Dsui_0746.

Further reactions:
* Glutathione => Glutathione disulfide. Hydrogen peroxide + 2 Glutathione <=> Glutathione disulfide + 2 H2O (R00274, EC 1.11.1.9). Catalysed by glutathione peroxidase: Dsui_0256, Dsui_1119.
* Cys-Gly => Glycine + L-Cysteine. Cys-Gly + H2O <=> L-Cysteine + Glycine (R00899, EC 3.4.11.1, 3.4.11.2, 3.4.13.-). Catalysed by leucyl aminopeptidase: Dsui_3536; aminopeptidase N: Dsui_2287; dipeptidase D: Dsui_2777.
* RX + Glutathione => R-S-Glutathione. RX + Glutathione <=> Halide + R-S-Glutathione (R03522, EC 2.5.1.18). Catalysed by glutathione S-transferase: Dsui_3332, Dsui_0685.
* R-S-Cysteinylglycine => S-Substituted L-cysteine + Glycine. R-S-Cysteinylglycine + H2O <=> S-Substituted L-cysteine + Glycine (R04951, EC 3.4.11.1, 3.4.11.2, 3.4.13.-). Catalysed by leucyl aminopeptidase: Dsui_3536; aminopeptidase N: Dsui_2287; dipeptidase D: Dsui_2777.
* NADP+ => NADPH. Isocitrate + NADP+ <=> 2-Oxoglutarate + CO2 + NADPH + H+ (R00267, EC 1.1.1.42). Catalysed by isocitrate dehydrogenase: Dsui_3295, Dsui_3296.
* Putrescine => Spermidine. S-Adenosylmethioninamine + Putrescine <=> 5'-Methylthioadenosine + Spermidine (R01920, EC 2.5.1.16). Catalysed by spermidine synthase: Dsui_2757, Dsui_1838.
* Cadaverine => Aminopropylcadaverine. S-Adenosylmethioninamine + Cadaverine <=> 5'-Methylthioadenosine + Aminopropylcadaverine (R08359, EC 2.5.1.16). Catalysed by spermidine synthase: Dsui_2757, Dsui_1838.

Name of this pathway: Glutathione metabolism - Azospira oryzae
KEGG pathway dsu00480
Class: Metabolism > Metabolism of other amino acids

Modules complete in this genome:
* Glutathione biosynthesis, glutamate => glutathione (M00118)
